Carbohydrate-active enzymes of one genome, by CAZy family (locus or protein name [GenBank protein]).
Glycoside Hydrolases (GH) in 3 proteins; GlycosylTransferases (GT) in 23 proteins; Carbohydrate Esterases (CE) in 1 proteins; Carbohydrate-Binding Modules (CBM) in 2 proteins

GH23 (1): RC18_03645 [ALW26244.1]
GH23+CBM50 (1): RC18_02875 [ALW25214.1]
GHnc (1): RC18_07260 [ALW26011.1]
GT2 (5): RC18_05390 [ALW25663.1]; RC18_05460 [ALW25676.1]; RC18_05425 [ALW25670.1]; RC18_06840 [ALW25933.1]; RC18_05495 [ALW25682.1]
GT2+CBM47 (1): RC18_06825 [ALW25931.1]
GT4 (3): RC18_05395 [ALW25664.1]; RC18_05385 [ALW25662.1]; RC18_05375 [ALW25660.1]
GT9 (2): RC18_05500 [ALW25683.1]; RC18_05415 [ALW25668.1]
GT19 (1): RC18_01555 [ALW24960.1]
GT25 (1): RC18_05480 [ALW25680.1]
GT28 (1): RC18_04960 [ALW25580.1]
GT30 (1): RC18_03040 [ALW25246.1]
GT51 (1): RC18_02255 [ALW25096.1]
GT66 (1): RC18_05380 [ALW25661.1]
GT82 (1): RC18_05475 [ALW25679.1]
GT107+GT107 (1): RC18_06675 [ALW25907.1]
GT119 (2): RC18_06165 [ALW25811.1]; RC18_04955 [ALW25579.1]
GTnc (2): RC18_06845 [ALW25934.1]; RC18_06275 [ALW25831.1]
CE11 (1): RC18_00470 [ALW24767.1]

This is Campylobacter jejuni CJ677CC078.